Organism: Malurus cyaneus samueli. Proteins placed by automatic annotation (unreviewed entries).

Sub-pathway: L-alanine and anthranilate from L-kynurenine
Step 1 of 1: kynureninase (EC 3.7.1.3). Genes: KYNU (A0A8C5TH95)
  3-hydroxy-L-kynurenine + H2O = 3-hydroxyanthranilate + L-alanine + H(+) [RHEA:25143]
  L-kynurenine + H2O = anthranilate + L-alanine + H(+) [RHEA:16813]

Sub-pathway: kynurenate from L-kynurenine
Step 1 of 2: kynurenine--oxoglutarate transaminase (EC 2.6.1.7); cysteine-S-conjugate beta-lyase (EC 4.4.1.13); kynurenine--glyoxylate transaminase (EC 2.6.1.63). Genes: ENSMCSG00000005959.1 (A0A8C5TJA0)
  L-kynurenine + 2-oxoglutarate = kynurenate + L-glutamate + H2O [RHEA:65560]
  an S-substituted L-cysteine + H2O = a thiol + pyruvate + NH4(+) [RHEA:18121]
  L-kynurenine + glyoxylate = kynurenate + glycine + H2O [RHEA:65896]
  3-hydroxy-L-kynurenine + glyoxylate = xanthurenate + glycine + H2O [RHEA:65900]

Pathway: L-kynurenine degradation (amino-acid degradation) in Malurus cyaneus samueli.
